# Tryptophan metabolism - Glaesserella parasuis SH0165
KEGG pathway hap00380
Organism: Glaesserella parasuis SH0165 (Prokaryotes > Bacteria > other Gammaproteobacteria > Glaesserella)
Genes are placed on KEGG's reference pathway by orthology. The organism may not use every step.
Class: Metabolism > Amino acid metabolism

[Reactions]
* 3-Hydroxyanthranilate => Cinnavalininate. 2 3-Hydroxyanthranilate + 4 Oxygen <=> Cinnavalininate + 2 Superoxide + 2 Hydrogen peroxide + 2 H+ (R02670, EC 1.11.1.6). Catalysed by catalase: hktE (HAPS_2238).
* 2-Oxoadipate => Glutaryl-CoA. 2-Oxoadipate + CoA + NAD+ <=> Glutaryl-CoA + CO2 + NADH + H+ (R01933, EC 1.2.1.-). Catalysed by dihydrolipoyl dehydrogenase: lpdA (HAPS_0490); 2-oxoglutarate dehydrogenase E2 component (dihydrolipoamide succinyltransferase): sucB (HAPS_0655).
* Crotonoyl-CoA => (S)-3-Hydroxybutanoyl-CoA. (S)-3-Hydroxybutanoyl-CoA <=> Crotonoyl-CoA + H2O (R03026, EC 4.2.1.17). Catalysed by 3-hydroxyacyl-CoA dehydrogenase / enoyl-CoA hydratase / 3-hydroxybutyryl-CoA epimerase: fadJ (HAPS_0676).
* (S)-3-Hydroxybutanoyl-CoA => Acetoacetyl-CoA. (S)-3-Hydroxybutanoyl-CoA + NAD+ <=> Acetoacetyl-CoA + NADH + H+ (R01975, EC 1.1.1.35). Catalysed by 3-hydroxyacyl-CoA dehydrogenase / enoyl-CoA hydratase / 3-hydroxybutyryl-CoA epimerase: fadJ.
